# Phytohormone action > auxin > transport > auxin efflux transporter (PILS)

Organism: Olea europaea
Source: MapMan bin assignment (PLAZA 5.0)

Genes assigned to this bin (9):
Oeu012455.1, Oeu012543.1, Oeu026926.1, Oeu027182.2, Oeu035762.1, Oeu044336.1, Oeu047426.1, Oeu053876.1, Oeu064729.3

Identifier: 11.2.4.2
Parent bin: Phytohormone action > auxin > transport
